Nitrate reduction (assimilation) in Rhizorhapis suberifaciens

Class: Nitrogen metabolism. Proteins placed by automatic annotation (unreviewed entries).

Other members. Genes: HNQ99_001014 (A0A840HSN1)
